# Flavone and flavonol biosynthesis - Populus alba (white poplar)
KEGG pathway palz00944
Organism: Populus alba (white poplar) (Eukaryotes > Plants > Eudicots > Willow family)
Derived from the reference map by orthology, which does not show that the pathway is active here.
Class: Metabolism > Biosynthesis of other secondary metabolites

Reactions:
- Apigenin => Luteolin. Apigenin + [Reduced NADPH---hemoprotein reductase] + Oxygen <=> Luteolin + [Oxidized NADPH---hemoprotein reductase] + H2O (R06537, EC 1.14.14.81, 1.14.14.82). Catalysed by flavonoid 3'-monooxygenase: 118047241; flavonoid 3',5'-hydroxylase: 118027605, 118055534.
- Luteolin => Chrysoeriol. S-Adenosyl-L-methionine + Luteolin <=> S-Adenosyl-L-homocysteine + Chrysoeriol (R03587, EC 2.1.1.42). Catalysed by caffeic acid 3-O-methyltransferase / acetylserotonin O-methyltransferase / flavone 3'-O-methyltransferase: 118037805, 118040848, 118041177, 118041178, 118042464, 118043955, 118043959, 118063366, 118063469, 118063471.
- Kaempferol => Quercetin. Kaempferol + [Reduced NADPH---hemoprotein reductase] + Oxygen <=> Quercetin + [Oxidized NADPH---hemoprotein reductase] + H2O (R06538, EC 1.14.14.81, 1.14.14.82). Catalysed by flavonoid 3'-monooxygenase: 118047241; flavonoid 3',5'-hydroxylase: 118027605, 118055534.
- Isoquercitrin => Rutin. Isoquercitrin + UDP-L-rhamnose <=> Rutin + UDP (R04900, EC 2.4.1.159). Catalysed by flavonol-3-O-glucoside L-rhamnosyltransferase: 118043917, 118043918.
- Isoquercitrin => Quercetin 3-O-beta-D-glucosyl-(1->2)-beta-D-glucoside. Isoquercitrin + UDP-glucose <=> Quercetin 3-O-beta-D-glucosyl-(1->2)-beta-D-glucoside + UDP (R06812, EC 2.4.1.239). Catalysed by flavonol-3-O-glucoside/galactoside glucosyltransferase: 118062657.
- Quercetin => Myricetin. Quercetin + [Reduced NADPH---hemoprotein reductase] + Oxygen <=> Myricetin + [Oxidized NADPH---hemoprotein reductase] + H2O (R10258, EC 1.14.14.81). Catalysed by flavonoid 3',5'-hydroxylase: 118027605, 118055534.
- Kaempferol 3-O-glucoside => Kaempferol 3-O-beta-D-glucosyl-(1->2)-beta-D-glucoside. Kaempferol 3-O-glucoside + UDP-glucose <=> Kaempferol 3-O-beta-D-glucosyl-(1->2)-beta-D-glucoside + UDP (R06804, EC 2.4.1.239). Catalysed by flavonol-3-O-glucoside/galactoside glucosyltransferase: 118062657.
- Kaempferol 3-O-glucoside => Kaempferol-3-O-rutinoside. Kaempferol 3-O-glucoside + UDP-L-rhamnose <=> Kaempferol-3-O-rutinoside + UDP (R12046, EC 2.4.1.159). Catalysed by flavonol-3-O-glucoside L-rhamnosyltransferase: 118043917, 118043918.
- Kaempferol-3-O-galactoside => Kaempferol 3-O-beta-D-glucosylgalactoside. Kaempferol-3-O-galactoside + UDP-glucose <=> Kaempferol 3-O-beta-D-glucosylgalactoside + UDP (R08128, EC 2.4.1.-). Catalysed by flavonol-3-O-glucoside/galactoside glucosyltransferase: 118062657.
